Clusters of the STRING functional association network
Organism: Oryza punctata

6-Phosphogluconolactonase, and Glucose-6-phosphate dehydrogenase: A0A0E0K208, A0A0E0KCZ8, A0A0E0KF02, A0A0E0KF27, A0A0E0KS20, A0A0E0KW70, A0A0E0LN18, A0A0E0LXN2, A0A0E0M3P6, A0A0E0MFH9
6-Phosphogluconolactonase, and Glucose-6-phosphate dehydrogenase: A0A0E0KCZ8, A0A0E0KF02, A0A0E0KF27, A0A0E0M3P6, A0A0E0MFH9
Pentose-phosphate shunt, non-oxidative branch, and Phosphoribulokinase: A0A0E0K3Y4, A0A0E0K9A5, A0A0E0KJR4, A0A0E0KNV4, A0A0E0KUM7, A0A0E0KXF3, A0A0E0L2G4, A0A0E0L6Y0, A0A0E0LHR3, A0A0E0M334, A0A0E0M8H1
Pentose-phosphate shunt, non-oxidative branch: A0A0E0K9A5, A0A0E0KJR4, A0A0E0KNV4, A0A0E0L6Y0, A0A0E0LHR3, A0A0E0M334
Mannan endo-1,4-beta-mannosidase-like, and Hexokinase: A0A0E0JIM3, A0A0E0K5M5, A0A0E0KAV6, A0A0E0KIG4, A0A0E0KL02, A0A0E0L0Z3, A0A0E0L4Y3, A0A0E0LAY1, A0A0E0LG35, A0A0E0M567, A0A0E0MBS5
Mannan endo-1,4-beta-mannosidase-like, and Glycolysis: A0A0E0JIM3, A0A0E0L0Z3, A0A0E0LG35, A0A0E0M567, A0A0E0MBS5
Synthesis of UDP-N-acetyl-glucosamine, and Interconversion of polyamines: A0A0E0JII4, A0A0E0JUS9, A0A0E0K4G9, A0A0E0K8V7, A0A0E0KHB1, A0A0E0LH50, A0A0E0LI64, A0A0E0LME5, A0A0E0LYJ4, A0A0E0M2R3, A0A0E0MC45, A0A0E0MJ98
Synthesis of UDP-N-acetyl-glucosamine: A0A0E0JII4, A0A0E0K4G9, A0A0E0LH50, A0A0E0LI64, A0A0E0M2R3, A0A0E0MC45, A0A0E0MJ98
Mixed, incl. Tyrosine metabolism, and Aldo-keto reductase family 4C: A0A0E0JED5, A0A0E0JN44, A0A0E0JP77, A0A0E0JR03, A0A0E0JR04, A0A0E0JR06, A0A0E0JRS2, A0A0E0JRS3, A0A0E0JTG4, A0A0E0K1U8, A0A0E0K1U9, A0A0E0K2Z7, A0A0E0K5I8, A0A0E0K6U2, A0A0E0K7I2, A0A0E0K9V7, A0A0E0K9Z5, A0A0E0KCF6, A0A0E0KDH3, A0A0E0KIM7, A0A0E0KLF7, A0A0E0KNI5, A0A0E0KRV6, A0A0E0L2U6, A0A0E0L3M9, A0A0E0L3W1, A0A0E0L4I7, A0A0E0LBA7, A0A0E0LBA8, A0A0E0LJ78, A0A0E0LJX2, A0A0E0LMG6, A0A0E0LNW0, A0A0E0LR36, A0A0E0LR37, A0A0E0LR96, A0A0E0LZ44, A0A0E0M0H0, A0A0E0M0X2, A0A0E0M5M6, A0A0E0M6L3, A0A0E0M7F4, A0A0E0M7G0, A0A0E0M9R7, A0A0E0MAQ5, A0A0E0MBM0, A0A0E0MDA1, A0A0E0MDR8, A0A0E0MDS3, A0A0E0MJT9, OP_Ba004F03-1, OP_Ba004F03-2
Mixed, incl. Aliphatic-amine oxidase activity, and Formaldehyde catabolic process: A0A0E0JED5, A0A0E0JN44, A0A0E0JR03, A0A0E0JR04, A0A0E0JR06, A0A0E0JTG4, A0A0E0K1U8, A0A0E0K1U9, A0A0E0K2Z7, A0A0E0K5I8, A0A0E0K6U2, A0A0E0K7I2, A0A0E0K9V7, A0A0E0K9Z5, A0A0E0KCF6, A0A0E0KDH3, A0A0E0KIM7, A0A0E0KNI5, A0A0E0KRV6, A0A0E0L3M9, A0A0E0LBA7, A0A0E0LBA8, A0A0E0LJ78, A0A0E0LMG6, A0A0E0LZ44, A0A0E0M0H0, A0A0E0M0X2, A0A0E0M5M6, A0A0E0M7G0, A0A0E0MAQ5, A0A0E0MBM0, A0A0E0MDA1, A0A0E0MDR8, A0A0E0MDS3, A0A0E0MJT9, OP_Ba004F03-1, OP_Ba004F03-2
Mixed, incl. Formaldehyde catabolic process, and Aldo-keto reductase family 4C: A0A0E0JED5, A0A0E0JR03, A0A0E0JR04, A0A0E0JR06, A0A0E0JTG4, A0A0E0K6U2, A0A0E0K7I2, A0A0E0K9V7, A0A0E0KCF6, A0A0E0KDH3, A0A0E0KIM7, A0A0E0L3M9, A0A0E0LJ78, A0A0E0LZ44, A0A0E0M0X2, A0A0E0M5M6, A0A0E0MAQ5, A0A0E0MDA1, A0A0E0MDR8, A0A0E0MDS3, A0A0E0MJT9, OP_Ba004F03-1, OP_Ba004F03-2
Mixed, incl. Formaldehyde catabolic process, and Aldo-keto reductase family 4C: A0A0E0JED5, A0A0E0JR03, A0A0E0JR04, A0A0E0JR06, A0A0E0JTG4, A0A0E0K6U2, A0A0E0K9V7, A0A0E0KCF6, A0A0E0L3M9, A0A0E0LZ44, A0A0E0M0X2, A0A0E0M5M6, A0A0E0MDA1, A0A0E0MDR8, A0A0E0MDS3, OP_Ba004F03-1, OP_Ba004F03-2
Aldo-keto reductase family 4C, and Pyruvate decarboxylase/indolepyruvate decarboxylase-like: A0A0E0JED5, A0A0E0JR03, A0A0E0JR04, A0A0E0JR06, A0A0E0K9V7, A0A0E0KCF6, A0A0E0L3M9, A0A0E0M5M6, A0A0E0MDA1, A0A0E0MDR8
Aldo-keto reductase family 4C, and S-(hydroxymethyl)glutathione dehydrogenase activity: A0A0E0JR03, A0A0E0JR06, A0A0E0K9V7, A0A0E0M5M6, A0A0E0MDA1
Formaldehyde catabolic process, and Midbody: A0A0E0JTG4, A0A0E0K6U2, A0A0E0LZ44, A0A0E0M0X2, A0A0E0MDS3, OP_Ba004F03-1, OP_Ba004F03-2
Mixed, incl. Receptor-like cytosolic serine/threonine-protein kinase RBK1/2/STUNTED, and Rust resistance kinase Lr10: A0A0E0JDC3, A0A0E0JKT8, A0A0E0KSE6, A0A0E0LF07, A0A0E0LJ98, A0A0E0LSU1, A0A0E0M2B0
Copper amine oxidase, and Spermine catabolic process: A0A0E0JN44, A0A0E0K1U8, A0A0E0K1U9, A0A0E0K2Z7, A0A0E0K9Z5, A0A0E0KNI5, A0A0E0KRV6, A0A0E0LBA7, A0A0E0LBA8, A0A0E0LMG6, A0A0E0M0H0
Copper amine oxidase, N3 domain, and Interconversion of polyamines: A0A0E0JN44, A0A0E0K9Z5, A0A0E0KNI5, A0A0E0KRV6, A0A0E0LBA8
Aromatic-L-amino-acid decarboxylase, and Extradiol aromatic ring-opening dioxygenase, DODA-type: A0A0E0JP77, A0A0E0JRS2, A0A0E0JRS3, A0A0E0L3W1, A0A0E0L4I7, A0A0E0LJX2, A0A0E0LR36, A0A0E0LR37, A0A0E0LR96, A0A0E0M6L3, A0A0E0M7F4, A0A0E0M9R7
Aromatic-L-amino-acid decarboxylase, and Extradiol aromatic ring-opening dioxygenase, DODA-type: A0A0E0JRS2, A0A0E0L3W1, A0A0E0LJX2, A0A0E0LR36, A0A0E0LR37, A0A0E0M7F4
Mixed, incl. Vitamin B6 metabolic process, and Ribose-phosphate pyrophosphokinase, bacterial-type: A0A0E0JJV3, A0A0E0JKT4, A0A0E0JM42, A0A0E0JV13, A0A0E0JV41, A0A0E0K7G1, A0A0E0K7W7, A0A0E0KZI6, A0A0E0L0U3, A0A0E0L832, A0A0E0LDJ4, A0A0E0LG12, A0A0E0LQ02, A0A0E0LVD7, A0A0E0LXW8, A0A0E0M1E0, A0A0E0M4V7, A0A0E0M744, A0A0E0M7U6, A0A0E0M9S0, A0A0E0MIG5, A0A0E0MIG6, A0A0E0MPC1
Vitamin B6 metabolic process, and Ribose-phosphate pyrophosphokinase, bacterial-type: A0A0E0JKT4, A0A0E0JM42, A0A0E0JV13, A0A0E0JV41, A0A0E0K7G1, A0A0E0K7W7, A0A0E0LDJ4, A0A0E0LG12, A0A0E0LQ02, A0A0E0LVD7, A0A0E0LXW8, A0A0E0M1E0, A0A0E0M4V7, A0A0E0M744, A0A0E0M9S0, A0A0E0MIG5, A0A0E0MIG6, A0A0E0MPC1
Vitamin B6 metabolic process, and Homoserine O-succinyltransferase: A0A0E0JKT4, A0A0E0JV41, A0A0E0K7W7, A0A0E0LG12, A0A0E0LVD7, A0A0E0M1E0, A0A0E0M4V7, A0A0E0M744, A0A0E0M9S0, A0A0E0MIG5, A0A0E0MPC1
Pyridoxal 5-phosphate salvage, and Pyridoxamine 5-phosphate oxidase: A0A0E0JKT4, A0A0E0K7W7, A0A0E0M4V7, A0A0E0M744, A0A0E0M9S0, A0A0E0MPC1
Ribose-phosphate pyrophosphokinase, bacterial-type, and Pentose catabolic process: A0A0E0JM42, A0A0E0JV13, A0A0E0K7G1, A0A0E0LDJ4, A0A0E0MIG6
Purine nucleoside monophosphate metabolic process, and Adenylate kinase activity: A0A0E0JL70, A0A0E0JN34, A0A0E0JWC9, A0A0E0K2C9, A0A0E0K2K8, A0A0E0K863, A0A0E0K8B3, PURA, A0A0E0KD87, A0A0E0KEB5, A0A0E0KG03, A0A0E0KHC4, A0A0E0KHJ4, PURA-2, A0A0E0KJK9, A0A0E0KJQ6, A0A0E0KSH7, A0A0E0KSV7, A0A0E0KZ91, A0A0E0L1D4, A0A0E0L266, A0A0E0LIB1, A0A0E0LJN5, A0A0E0LKQ1, A0A0E0LPC5, A0A0E0LPW2, A0A0E0LQ51, A0A0E0LQG9, A0A0E0LQQ3, A0A0E0LTC0, A0A0E0LTT5, A0A0E0LV75, A0A0E0M8C3, A0A0E0MF48, A0A0E0MKY2, A0A0E0MMZ2, A0A0E0MP52, A0A0E0MP62, A0A0E0MP68, G9C2Z0_ORYPU
Purine nucleotide salvage, and Adenylate kinase activity: A0A0E0JL70, A0A0E0JN34, A0A0E0K2C9, A0A0E0K2K8, A0A0E0K8B3, A0A0E0KD87, A0A0E0KEB5, A0A0E0KSH7, A0A0E0KSV7, A0A0E0LJN5, A0A0E0LKQ1, A0A0E0LPC5, A0A0E0LPW2, A0A0E0LQ51, A0A0E0LQG9, A0A0E0LQQ3, A0A0E0LTC0, A0A0E0LV75, A0A0E0MF48, A0A0E0MKY2, A0A0E0MMZ2, A0A0E0MP52, A0A0E0MP68, G9C2Z0_ORYPU
Adenylate kinase activity, and Purine nucleotide salvage: A0A0E0JL70, A0A0E0K2C9, A0A0E0K8B3, A0A0E0KSH7, A0A0E0KSV7, A0A0E0LJN5, A0A0E0LKQ1, A0A0E0LPW2, A0A0E0LQ51, A0A0E0LQG9, A0A0E0LQQ3, A0A0E0LTC0, A0A0E0MKY2, A0A0E0MMZ2, A0A0E0MP52, A0A0E0MP68, G9C2Z0_ORYPU
Purine nucleotide salvage, and Adenylate kinase activity: A0A0E0K2C9, A0A0E0K8B3, A0A0E0KSH7, A0A0E0KSV7, A0A0E0LKQ1, A0A0E0LQ51, A0A0E0LQG9, A0A0E0LQQ3, A0A0E0MKY2, A0A0E0MMZ2, A0A0E0MP52, A0A0E0MP68
Adenylate kinase activity, and Purine nucleotide salvage: A0A0E0K8B3, A0A0E0KSV7, A0A0E0LKQ1, A0A0E0LQ51, A0A0E0LQG9, A0A0E0LQQ3
GTP phosphohydrolase activity, and Adenosine kinase: A0A0E0JN34, A0A0E0K2K8, A0A0E0KD87, A0A0E0KEB5, A0A0E0LPC5, A0A0E0LV75, A0A0E0MF48
Mixed, incl. Purine biosynthesis, and IMP salvage: A0A0E0JWC9, PURA, A0A0E0KG03, PURA-2, A0A0E0KJK9, A0A0E0KJQ6, A0A0E0KZ91, A0A0E0L1D4, A0A0E0LIB1, A0A0E0LTT5, A0A0E0M8C3, A0A0E0MP62
Adenylosuccinate synthetase, and IMP salvage: PURA, PURA-2, A0A0E0KZ91, A0A0E0L1D4, A0A0E0M8C3
GMP biosynthesis, and Survival protein SurE: A0A0E0JWC9, A0A0E0KJQ6, A0A0E0LIB1, A0A0E0LTT5, A0A0E0MP62
Phosphotransferase activity, phosphate group as acceptor, and RelA/SpoT: A0A0E0JY47, A0A0E0K1B2, A0A0E0K6H8, A0A0E0KC92, A0A0E0KD16, A0A0E0KDI9, A0A0E0KM25, A0A0E0KYU0, A0A0E0KYU2, A0A0E0L6D6, A0A0E0L6D7, A0A0E0L6M5, A0A0E0L788, A0A0E0L8D7, A0A0E0L927, A0A0E0LA46, A0A0E0LHU4, A0A0E0LKV1, A0A0E0LN83, A0A0E0LNN1, A0A0E0LVK8, A0A0E0M1S0, A0A0E0MAU0, A0A0E0MEY8, A0A0E0MJL4, A0A0E0MNC1
Phosphotransferase activity, phosphate group as acceptor, and Deoxyribonucleotide biosynthetic process: A0A0E0K1B2, A0A0E0K6H8, A0A0E0KD16, A0A0E0KDI9, A0A0E0KM25, A0A0E0KYU0, A0A0E0L6D6, A0A0E0L6D7, A0A0E0L6M5, A0A0E0L788, A0A0E0L8D7, A0A0E0L927, A0A0E0LA46, A0A0E0LHU4, A0A0E0LKV1, A0A0E0LNN1, A0A0E0M1S0, A0A0E0MAU0, A0A0E0MEY8, A0A0E0MJL4
Deoxyribonucleotide biosynthetic process, and UTP metabolic process: A0A0E0K6H8, A0A0E0KD16, A0A0E0KM25, A0A0E0L6D7, A0A0E0L6M5, A0A0E0L788, A0A0E0L8D7, A0A0E0LA46, A0A0E0LKV1, A0A0E0LNN1, A0A0E0MAU0
Deoxyribonucleotide biosynthetic process, and Guanylate kinase: A0A0E0K6H8, A0A0E0KD16, A0A0E0L788, A0A0E0L8D7, A0A0E0LA46, A0A0E0LKV1
Mostly uncharacterized, incl. Malectin-like domain, and Legume lectin, beta chain, Mn/Ca-binding site: A0A0E0JDS9, A0A0E0JF59, A0A0E0JKE8, A0A0E0JLX7, A0A0E0JQ21, A0A0E0JQ25, A0A0E0JVP7, A0A0E0JZP5, A0A0E0KCB4, A0A0E0KJM8, A0A0E0KKN7, A0A0E0KMX7, A0A0E0KNT6, A0A0E0KNT9, A0A0E0KNX5, A0A0E0KPG3, A0A0E0KYG9, A0A0E0KZY2, A0A0E0L203, A0A0E0LBR2, A0A0E0LKP1, A0A0E0LQ78, A0A0E0LQT2, A0A0E0LQT5, A0A0E0LYU9, A0A0E0M095, A0A0E0M098, A0A0E0M4R4, A0A0E0M826, A0A0E0MC44, A0A0E0MHD1, A0A0E0MJI8, A0A0E0MNE7
Mostly uncharacterized, incl. Malectin-like domain, and Legume lectin, beta chain, Mn/Ca-binding site: A0A0E0JDS9, A0A0E0JF59, A0A0E0JKE8, A0A0E0JQ25, A0A0E0JVP7, A0A0E0JZP5, A0A0E0KCB4, A0A0E0KJM8, A0A0E0KKN7, A0A0E0KMX7, A0A0E0KNT6, A0A0E0KNT9, A0A0E0KPG3, A0A0E0KYG9, A0A0E0KZY2, A0A0E0L203, A0A0E0LBR2, A0A0E0LKP1, A0A0E0LQT2, A0A0E0LQT5, A0A0E0LYU9, A0A0E0M095, A0A0E0M098, A0A0E0M4R4, A0A0E0M826, A0A0E0MC44, A0A0E0MJI8, A0A0E0MNE7
